Cytoskeleton organisation > microtubular network > microtubule dynamics > microtubule-stabilizing factor (WDL)
Coffea canephora, MapMan bin assignment (PLAZA 5.0)

Identifier: 20.1.5.2
Parent bin: Cytoskeleton organisation > microtubular network > microtubule dynamics

Genes assigned to this bin (5):
Cc02_g30920, Cc03_g04880, Cc06_g06890, Cc07_g00330, Cc08_g00650
